# Alanine, aspartate and glutamate metabolism - Paraconexibacter antarcticus
KEGG pathway parn00250
Organism: Paraconexibacter antarcticus (Prokaryotes > Bacteria > Actinomycetota > Paraconexibacter)
Genes are placed on KEGG's reference pathway by orthology. The organism may not use every step.
Class: Metabolism > Amino acid metabolism

[GABA (gamma-Aminobutyrate) shunt (module M00027, partly present)]
1. L-Glutamate => 4-Aminobutanoate. L-Glutamate <=> 4-Aminobutanoate + CO2 (R00261, EC 4.1.1.15). Catalysed by glutamate decarboxylase: NBH00_01860.
2. 4-Aminobutanoate <=> Succinate semialdehyde. Reaction R01648 or R10178. No gene is listed for this step.
3. Succinate semialdehyde => Succinate. Succinate semialdehyde + NAD+ + H2O <=> Succinate + NADH + H+ (R00713, EC 1.2.1.16). Catalysed by succinate-semialdehyde dehydrogenase / glutarate-semialdehyde dehydrogenase: NBH00_24470. Alternatively: Succinate semialdehyde + NADP+ + H2O <=> Succinate + NADPH + H+ (R00714, EC 1.2.1.16, 1.2.1.79). Catalysed by succinate-semialdehyde dehydrogenase / glutarate-semialdehyde dehydrogenase: NBH00_24470.

[Further reactions]
* L-Glutamate <=> Ammonia + 2-Oxoglutarate. L-Glutamate + NAD+ + H2O <=> 2-Oxoglutarate + Ammonia + NADH + H+ (R00243, EC 1.4.1.3). Catalysed by glutamate dehydrogenase (NAD(P)+): NBH00_00775, NBH00_07220.
* L-Glutamate <=> Ammonia + 2-Oxoglutarate. L-Glutamate + NADP+ + H2O <=> 2-Oxoglutarate + Ammonia + NADPH + H+ (R00248, EC 1.4.1.13, 1.4.1.3). Catalysed by glutamate dehydrogenase (NAD(P)+): NBH00_00775, NBH00_07220; glutamate synthase (NADPH) large chain: gltB (NBH00_10310); glutamate synthase (NADPH) small chain: NBH00_10315.
* L-Glutamine + 2-Oxoglutarate => L-Glutamate. 2 L-Glutamate + NADP+ <=> L-Glutamine + 2-Oxoglutarate + NADPH + H+ (R00114, EC 1.4.1.13). Catalysed by glutamate synthase (NADPH) large chain: gltB; glutamate synthase (NADPH) small chain: NBH00_10315.
* L-Glutamate => L-Glutamine. ATP + L-Glutamate + Ammonia <=> ADP + Orthophosphate + L-Glutamine (R00253, EC 6.3.1.2). Catalysed by glutamine synthetase: NBH00_05880, NBH00_10425, NBH00_12110.
* L-Glutamine => Ammonia + L-Glutamate. L-Glutamine + H2O <=> L-Glutamate + Ammonia (R00256, EC 3.5.1.2, 6.3.5.5). Catalysed by carbamoyl-phosphate synthase large subunit: carB (NBH00_15390), NBH00_00675; carbamoyl-phosphate synthase small subunit: carA (NBH00_15385); phosphoribosylformylglycinamidine synthase subunit PurQ / glutaminase: purQ (NBH00_01170).
* L-Glutamine => Carbamoyl phosphate. 2 ATP + L-Glutamine + HCO3- + H2O <=> 2 ADP + Orthophosphate + L-Glutamate + Carbamoyl phosphate (R00575, EC 6.3.5.5). Catalysed by carbamoyl-phosphate synthase large subunit: carB, NBH00_00675; carbamoyl-phosphate synthase small subunit: carA.
* L-Glutamine => D-Glucosamine 6-phosphate. L-Glutamine + D-Fructose 6-phosphate <=> L-Glutamate + D-Glucosamine 6-phosphate (R00768, EC 2.6.1.16). Catalysed by glutamine---fructose-6-phosphate transaminase (isomerizing): glmS (NBH00_15905).
* L-Glutamine => 5-Phosphoribosylamine. 5-Phosphoribosylamine + Diphosphate + L-Glutamate <=> L-Glutamine + 5-Phospho-alpha-D-ribose 1-diphosphate + H2O (R01072, EC 2.4.2.14). Catalysed by amidophosphoribosyltransferase: purF (NBH00_01180).
* (S)-1-Pyrroline-5-carboxylate <=> L-Glutamate. (S)-1-Pyrroline-5-carboxylate + NAD+ + 2 H2O <=> L-Glutamate + NADH + H+ (R00707, EC 1.2.1.88). Catalysed by 1-pyrroline-5-carboxylate dehydrogenase: NBH00_22815.
* (S)-1-Pyrroline-5-carboxylate <=> L-Glutamate. (S)-1-Pyrroline-5-carboxylate + NADP+ + 2 H2O <=> L-Glutamate + NADPH + H+ (R00708, EC 1.2.1.88). Catalysed by 1-pyrroline-5-carboxylate dehydrogenase: NBH00_22815.
* Pyruvate => L-Alanine. L-Alanine + NAD+ + H2O <=> Pyruvate + Ammonia + NADH + H+ (R00396, EC 1.4.1.1). Catalysed by alanine dehydrogenase: ald (NBH00_04805); alanine dehydrogenase: NBH00_01985.
* L-Alanine => Pyruvate. L-Alanine + Glyoxylate <=> Pyruvate + Glycine (R00369, EC 2.6.1.44). Catalysed by alanine-glyoxylate transaminase / serine-glyoxylate transaminase / serine-pyruvate transaminase: NBH00_23050.
* L-Aspartate => Oxaloacetate. L-Aspartate + H2O + Oxygen <=> Oxaloacetate + Ammonia + Hydrogen peroxide (R00357, EC 1.4.3.16). Catalysed by L-aspartate oxidase: NBH00_12330.
* L-Asparagine => L-Aspartate. L-Asparagine + H2O <=> L-Aspartate + Ammonia (R00485, EC 3.5.1.1). Catalysed by L-asparaginase: NBH00_22115.
* L-Aspartate => N6-(1,2-Dicarboxyethyl)-AMP. GTP + IMP + L-Aspartate <=> GDP + Orthophosphate + N6-(1,2-Dicarboxyethyl)-AMP (R01135, EC 6.3.4.4). Catalysed by adenylosuccinate synthase: NBH00_24895.
* N6-(1,2-Dicarboxyethyl)-AMP => Fumarate. N6-(1,2-Dicarboxyethyl)-AMP <=> Fumarate + AMP (R01083, EC 4.3.2.2). Catalysed by adenylosuccinate lyase: purB (NBH00_01135).
* L-Aspartate => N-Carbamoyl-L-aspartate. Carbamoyl phosphate + L-Aspartate <=> Orthophosphate + N-Carbamoyl-L-aspartate (R01397, EC 2.1.3.2). Catalysed by aspartate carbamoyltransferase catalytic subunit: NBH00_15375.
* L-Aspartate => N-(L-Arginino)succinate. ATP + L-Citrulline + L-Aspartate <=> AMP + Diphosphate + N-(L-Arginino)succinate (R01954, EC 6.3.4.5). Catalysed by argininosuccinate synthase: NBH00_13115.
* N-(L-Arginino)succinate => Fumarate. N-(L-Arginino)succinate <=> Fumarate + L-Arginine (R01086, EC 4.3.2.1). Catalysed by argininosuccinate lyase: argH (NBH00_16295).

[Compounds on the reference map, across all species]
Ammonia; Pyruvate; L-Glutamate; 2-Oxoglutarate; Oxaloacetate; L-Alanine; Succinate; L-Aspartate; L-Glutamine; Fumarate; L-Asparagine; Citrate; Carbamoyl phosphate; Succinate semialdehyde; 4-Aminobutanoate; D-Glucosamine 6-phosphate; D-Aspartate; N-Carbamoyl-L-aspartate; 2-Oxoglutaramate; N-Acetyl-L-aspartate; 2-Oxosuccinamate; 5-Phosphoribosylamine; N-(L-Arginino)succinate; N6-(1,2-Dicarboxyethyl)-AMP; (S)-1-Pyrroline-5-carboxylate; N-Acetylaspartylglutamate; beta-Citryl-L-glutamate; N-Acetylaspartylglutamylglutamate

[Related pathways]
* Glycolysis / Gluconeogenesis; Citrate cycle (TCA cycle); Arginine biosynthesis; Purine metabolism; Pyrimidine metabolism; Glycine, serine and threonine metabolism; Monobactam biosynthesis; Lysine biosynthesis; Arginine and proline metabolism; Histidine metabolism; beta-Alanine metabolism; Cyanoamino acid metabolism; D-Amino acid metabolism; Glutathione metabolism; Amino sugar and nucleotide sugar metabolism; Pyruvate metabolism; Glyoxylate and dicarboxylate metabolism; Butanoate metabolism; C5-Branched dibasic acid metabolism; Nicotinate and nicotinamide metabolism; Pantothenate and CoA biosynthesis; Porphyrin metabolism; Nitrogen metabolism
